Lipid metabolism > glycerolipid biosynthesis > triacylglycerol > acyl-CoA:diacylglycerol acyltransferase activities > cytosolic acyl-CoA:diacylglycerol acyltransferase (DGAT3)
Helianthus annuus, MapMan bin assignment (PLAZA 5.0)

Identifier: 5.2.3.1.3
Parent bin: Lipid metabolism > glycerolipid biosynthesis > triacylglycerol > acyl-CoA:diacylglycerol acyltransferase activities

Genes assigned to this bin (1):
- HanXRQChr05g0148961
